Organism: Shewanella oneidensis MR-1, genome GCF_000146165.2 (Gammaproteobacteria); 2 of 3 orthologous groups of one pathway present.

- LipA, Lipoate synthase (COG0320; EC 2.8.1.8): SO_RS05355 (WP_011071392.1, 321 aa)
  [[Fe-S] cluster scaffold protein carrying a second [4Fe-4S](2+) cluster] + N(6)-octanoyl-L-lysyl-[protein] + 2 oxidized [2Fe-2S]-[ferredoxin] + 2 S-adenosyl-L-methionine + 4 H(+) = [[Fe-S] cluster scaffold protein] + N(6)-[(R)-dihydrolipoyl]-L-lysyl-[protein] + 4 Fe(3+) + 2 hydrogen sulfide + 2 5'-deoxyadenosine + 2 L-methionine + 2 reduced [2Fe-2S]-[ferredoxin]
- LipB, Lipoate-protein ligase B (COG0321; EC 2.3.1.181): SO_RS05360 (WP_011071393.1, 217 aa)
  octanoyl-[ACP] + L-lysyl-[protein] = N(6)-octanoyl-L-lysyl-[protein] + holo-[ACP] + H(+)
Not found in this genome: LplA (COG0095)

Pathway or system: Lipoate biosynthesis.
